A KEGG organism pathway
Organism: Leguminivora glycinivorella (soybean pod borer) (Eukaryotes > Animals > Insects > Lepidoptera)
Genes are placed on KEGG's reference pathway by orthology. The organism may not use every step.

## Interactions and regulation (reference wiring, genes placed by orthology)
- CPR146 group (CPR146, Col4a1, vkg, 125237609 [COL2A]) activates mys/125233357 [ITGB1].
- LanB2 group (LanB2, wb, LanA, 125229181 [LAMB1]) activates mys/125233357 [ITGB1].
- CPR146 group activates mys/125233357 [ITGB1].
- LanB2 group activates mys/125233357 [ITGB1].
- 125230611 [CHAD] activates mys/125233357 [ITGB1].
- LanB2 group activates mys/125233357 [ITGB1].
- Tsp/125234849 [THBS2S] activates mys/125233357 [ITGB1].
- CPR146 group activates mys/125233357 [ITGB1].
- CPR146 group activates the complex of 125227762 [ITGA9]/125231704 [ITGA9]/125232815 [ITGA9] + mys/125233357 [ITGB1].
- LanB2 group activates the complex of 125227762 [ITGA9]/125231704 [ITGA9]/125232815 [ITGA9] + mys/125233357 [ITGB1].
- Tsp/125234849 [THBS2S] activates 125227760 [ITGA2B].
- LanB2 group activates 125224691 [SV2] group (125224691 [SV2], 125233839 [SV2], 125238651 [SV2], 125241423 [SV2], 125242154 [SV2]).
- CPR146 group activates mys/125233357 [ITGB1].
- CPR146 group activates mys/125233357 [ITGB1].
- LanB2 group activates mys/125233357 [ITGB1].
- LanB2 group activates Dg.
- 125225880 [AGRN] activates Dg.
- LanB2 group activates the complex of mew + mys/125233357 [ITGB1].

## Genes
- 125237609: fibril-forming collagen alpha chain-like [K19719]
- CPR146 (125226519): collagen alpha-5(IV) chain-like [K06237]
- Col4a1 (125227333): LOW QUALITY PROTEIN: collagen alpha-1(IV) chain [K06237]
- vkg (125227334): collagen alpha-1(IV) chain-like [K06237]
- wb (125226930): laminin subunit alpha-1 [K05637]
- LanA (125240552): LOW QUALITY PROTEIN: laminin subunit alpha-like [K06240]
- 125229181: laminin subunit beta-1-like [K05636]
- LanB2 (125240670): LOW QUALITY PROTEIN: laminin subunit gamma-1 [K05635]
- 125230611: leucine-rich repeat-containing protein 15-like [K06248]
- Tsp (125234473): cartilage oligomeric matrix protein-like isoform X1 [K04659]
- 125234849: uncharacterized protein LOC125234849 [K04659]
- 125225880: agrin-like [K06254]
- 125227760: integrin alpha-PS3-like [K06476]
- mew (125230300): integrin alpha-PS1 [K06583]
- 125227762: integrin alpha-4-like isoform X1 [K06585]
- 125231704: integrin alpha-PS3-like [K06585]
- 125232815: integrin alpha-PS3-like isoform X1 [K06585]
- mys (125227946): integrin beta-PS [K05719]
- 125233357: integrin beta-PS-like [K05719]
- 125224691: synaptic vesicle glycoprotein 2C-like isoform X1 [K06258]
- 125233839: synaptic vesicle glycoprotein 2B [K06258]
- 125238651: synaptic vesicle glycoprotein 2A-like [K06258]
- 125241423: synaptic vesicle glycoprotein 2C-like [K06258]
- 125242154: synaptic vesicle glycoprotein 2B-like [K06258]
- Dg (125234359): LOW QUALITY PROTEIN: dystroglycan 1 [K06265]

The pathway described above: ECM-receptor interaction - Leguminivora glycinivorella (soybean pod borer)
KEGG pathway lgly04512
Class: Environmental Information Processing > Signaling molecules and interaction
